7-cyano-7-deazaguanine biosynthesis in Solidesulfovibrio aerotolerans

Class: Purine metabolism. Proteins placed by automatic annotation (unreviewed entries).

Member: 6-carboxytetrahydropterin synthase (EC 4.1.2.50). Genes: GTA51_08560 (A0A7C9ISG7), GTA51_07365 (A0A7C9MKI6)
  7,8-dihydroneopterin 3'-triphosphate + H2O = 6-carboxy-5,6,7,8-tetrahydropterin + triphosphate + acetaldehyde + 2 H(+) [RHEA:27966]
Member: 7-carboxy-7-deazaguanine synthase (EC 4.3.99.3). Genes: queE (GTA51_08565, A0A7C9MIJ1)
  6-carboxy-5,6,7,8-tetrahydropterin + H(+) = 7-carboxy-7-carbaguanine + NH4(+) [RHEA:27974]
Member: 7-cyano-7-deazaguanine synthase (EC 6.3.4.20). Genes: queC (GTA51_08570, A0A7C9MJ59)
  7-carboxy-7-carbaguanine + NH4(+) + 2 ATP = 7-cyano-7-carbaguanine + 2 AMP + 2 diphosphate + 2 H(+) [RHEA:27982]
